Acetyl-CoA biosynthesis in Saitozyma podzolica

Class: Metabolic intermediate biosynthesis. Proteins placed by automatic annotation (unreviewed entries).

Sub-pathway: acetyl-CoA from acetate
Step 1 of 2: acetate kinase (EC 2.7.2.1). Genes: EHS25_010103 (A0A427YIM2)
  acetate + ATP = acetyl phosphate + ADP [RHEA:11352]
